Solute transport > carrier-mediated transport > APC superfamily > NCS-2 family > solute transporter (NAT)
Triticum turgidum, MapMan bin assignment (PLAZA 5.0)

Identifier: 24.2.3.3.2
Parent bin: Solute transport > carrier-mediated transport > APC superfamily > NCS-2 family

Genes assigned to this bin (18):
TRITD2Av1G106250, TRITD2Bv1G100770, TRITD3Av1G191790, TRITD3Av1G221090, TRITD3Bv1G147010, TRITD3Bv1G174330, TRITD3Bv1G208830, TRITD4Av1G196440, TRITD4Bv1G009510, TRITD5Av1G035740, TRITD5Av1G132510, TRITD5Av1G140680, TRITD5Av1G235060, TRITD5Bv1G033270, TRITD5Bv1G111470, TRITD5Bv1G120790, TRITD6Av1G190350, TRITD6Bv1G181070
